One subsystem of EMBL GEMs Pedobacter agri PB92, a genome-scale metabolic model of Pedobacter agri PB92: 4 reactions and 3 genes.
The model file names no subsystems; reactions are grouped by the subsystem or pathway that their identifiers have in BiGG, VMH, KEGG or MetaCyc, so a group may be only a fragment of its pathway.

reaction | equation | compartment | EC | gene rule | PMID
Glycine C acetyltransferase  irreversible | L-2-Amino-3-oxobutanoate + Coenzyme A => Acetyl-CoA + Glycine | cytosol | 2.3.1.37 | kbl | -
HSDx | L-Homoserine + Nicotinamide adenine dinucleotide <=> L-Aspartate 4-semialdehyde + H+ + Nicotinamide adenine dinucleotide - reduced | cytosol | 1.1.1.3 | OQZ29_RS11235 | -
L-allo-Threonine Aldolase | L-Allo-threonine => Acetaldehyde + Glycine | cytosol | 4.1.2.5 | glyA | -
Threonine aldolase | L-Threonine => Acetaldehyde + Glycine | cytosol | 4.1.2.5 | glyA | -

Genes: kbl, OQZ29_RS11235, glyA

Subsystem: Glycine, serine, alanine, and threonine metabolism